Polypeptide chain elongation in Kouleothrix aurantiaca

Class: Protein biosynthesis. Proteins placed by automatic annotation (unreviewed entries).

Other members. Genes: efp (SE17_17805, A0A0P9CZN9), efp (SE17_16145, A0A0P9D2T5)
